Organism: Calypte anna. Proteins placed by automatic annotation (unreviewed entries).

Member: galactosylceramidase (EC 3.2.1.46); glucosylceramidase (EC 3.2.1.45). Genes: N300_02395 (A0A091I3J7), N300_02393 (A0A091I5V7)
  cholesteryl 3-beta-D-glucoside + H2O = cholesterol + D-glucose [RHEA:11956]
  a beta-D-glucosyl-(1<->1')-N-acylsphing-4-enine + cholesterol = cholesteryl 3-beta-D-glucoside + an N-acylsphing-4-enine [RHEA:58264]
  beta-D-glucosyl-N-(9Z-octadecenoyl)-sphing-4E-enine + cholesterol = N-(9Z-octadecenoyl)-sphing-4-enine + cholesteryl 3-beta-D-glucoside [RHEA:58324]
  a beta-D-galactosyl-(1<->1')-N-acylsphing-4-enine + cholesterol = cholesteryl 3-beta-D-galactoside + an N-acylsphing-4-enine [RHEA:70235]
  a beta-D-galactosyl-(1<->1')-N-acylsphing-4-enine + H2O = D-galactose + an N-acylsphing-4-enine [RHEA:14297]
  a beta-D-glucosyl-(1<->1')-N-acylsphing-4-enine + H2O = an N-acylsphing-4-enine + D-glucose [RHEA:13269]
  1-(beta-D-galactosyl)-N-dodecanoylsphing-4-enine + cholesterol = cholesteryl 3-beta-D-galactoside + N-dodecanoylsphing-4-enine [RHEA:70255]
  a beta-D-xylosyl-(1<->1')-N-acylsphing-4-enine + cholesterol = cholesteryl 3-beta-D-xyloside + an N-acylsphing-4-enine [RHEA:70239]
  beta-D-glucosyl-N-octanoylsphing-4E-enine + cholesterol = N-octanoylsphing-4-enine + cholesteryl 3-beta-D-glucoside [RHEA:70303]
  beta-D-glucosyl-(1<->1')-N-(15Z-tetracosenoyl)-sphing-4-enine + cholesterol = N-(15Z-tetracosenoyl)-sphing-4-enine + cholesteryl 3-beta-D-glucoside [RHEA:70315]
  beta-D-glucosyl-N-dodecanoylsphing-4-enine + cholesterol = N-dodecanoylsphing-4-enine + cholesteryl 3-beta-D-glucoside [RHEA:70307]
  beta-D-xylosyl-(1<->1')-N-(9Z-octadecenoyl)-sphing-4-enine + cholesterol = cholesteryl 3-beta-D-xyloside + N-(9Z-octadecenoyl)-sphing-4-enine [RHEA:70251]
  beta-D-glucosyl-(1<->1)-N-octadecanoylsphing-4-enine + cholesterol = cholesteryl 3-beta-D-glucoside + N-octadecanoylsphing-4-enine [RHEA:70311]
Member: galactosylceramidase (EC 3.2.1.46); glucosylceramidase (EC 3.2.1.45). Genes: N300_02394 (A0A091IT00)
  a beta-D-galactosyl-(1<->1')-N-acylsphing-4-enine + H2O = D-galactose + an N-acylsphing-4-enine [RHEA:14297]
  a beta-D-glucosyl-(1<->1')-N-acylsphing-4-enine + H2O = an N-acylsphing-4-enine + D-glucose [RHEA:13269]
  a beta-D-glucosyl-(1<->1')-N-acylsphing-4-enine + cholesterol = cholesteryl 3-beta-D-glucoside + an N-acylsphing-4-enine [RHEA:58264]
  cholesteryl 3-beta-D-glucoside + H2O = cholesterol + D-glucose [RHEA:11956]
  1-(beta-D-galactosyl)-N-dodecanoylsphing-4-enine + cholesterol = cholesteryl 3-beta-D-galactoside + N-dodecanoylsphing-4-enine [RHEA:70255]
  a beta-D-galactosyl-(1<->1')-N-acylsphing-4-enine + cholesterol = cholesteryl 3-beta-D-galactoside + an N-acylsphing-4-enine [RHEA:70235]
  beta-D-glucosyl-N-(9Z-octadecenoyl)-sphing-4E-enine + cholesterol = N-(9Z-octadecenoyl)-sphing-4-enine + cholesteryl 3-beta-D-glucoside [RHEA:58324]
  beta-D-glucosyl-(1<->1)-N-octadecanoylsphing-4-enine + cholesterol = cholesteryl 3-beta-D-glucoside + N-octadecanoylsphing-4-enine [RHEA:70311]
  beta-D-xylosyl-(1<->1')-N-(9Z-octadecenoyl)-sphing-4-enine + cholesterol = cholesteryl 3-beta-D-xyloside + N-(9Z-octadecenoyl)-sphing-4-enine [RHEA:70251]
  beta-D-glucosyl-N-octanoylsphing-4E-enine + cholesterol = N-octanoylsphing-4-enine + cholesteryl 3-beta-D-glucoside [RHEA:70303]
  beta-D-glucosyl-(1<->1')-N-(15Z-tetracosenoyl)-sphing-4-enine + cholesterol = N-(15Z-tetracosenoyl)-sphing-4-enine + cholesteryl 3-beta-D-glucoside [RHEA:70315]
  a beta-D-xylosyl-(1<->1')-N-acylsphing-4-enine + cholesterol = cholesteryl 3-beta-D-xyloside + an N-acylsphing-4-enine [RHEA:70239]
  beta-D-glucosyl-N-dodecanoylsphing-4-enine + cholesterol = N-dodecanoylsphing-4-enine + cholesteryl 3-beta-D-glucoside [RHEA:70307]
Member: adrenodoxin-NADP(+) reductase (EC 1.18.1.6). Genes: N300_04903 (A0A091HZL7)
  2 reduced [adrenodoxin] + NADP(+) + H(+) = 2 oxidized [adrenodoxin] + NADPH [RHEA:42312]
Member: glucosylceramidase (EC 3.2.1.45); galactosylceramidase (EC 3.2.1.46). Genes: N300_02396 (A0A091I5P3)
  a beta-D-galactosyl-(1<->1')-N-acylsphing-4-enine + cholesterol = cholesteryl 3-beta-D-galactoside + an N-acylsphing-4-enine [RHEA:70235]
  cholesteryl 3-beta-D-glucoside + H2O = cholesterol + D-glucose [RHEA:11956]
  beta-D-glucosyl-N-(9Z-octadecenoyl)-sphing-4E-enine + cholesterol = N-(9Z-octadecenoyl)-sphing-4-enine + cholesteryl 3-beta-D-glucoside [RHEA:58324]
  1-(beta-D-galactosyl)-N-dodecanoylsphing-4-enine + cholesterol = cholesteryl 3-beta-D-galactoside + N-dodecanoylsphing-4-enine [RHEA:70255]
  a beta-D-glucosyl-(1<->1')-N-acylsphing-4-enine + H2O = an N-acylsphing-4-enine + D-glucose [RHEA:13269]
  a beta-D-galactosyl-(1<->1')-N-acylsphing-4-enine + H2O = D-galactose + an N-acylsphing-4-enine [RHEA:14297]
  a beta-D-glucosyl-(1<->1')-N-acylsphing-4-enine + cholesterol = cholesteryl 3-beta-D-glucoside + an N-acylsphing-4-enine [RHEA:58264]
  beta-D-xylosyl-(1<->1')-N-(9Z-octadecenoyl)-sphing-4-enine + cholesterol = cholesteryl 3-beta-D-xyloside + N-(9Z-octadecenoyl)-sphing-4-enine [RHEA:70251]
  beta-D-glucosyl-(1<->1)-N-octadecanoylsphing-4-enine + cholesterol = cholesteryl 3-beta-D-glucoside + N-octadecanoylsphing-4-enine [RHEA:70311]
  beta-D-glucosyl-N-dodecanoylsphing-4-enine + cholesterol = N-dodecanoylsphing-4-enine + cholesteryl 3-beta-D-glucoside [RHEA:70307]
  beta-D-glucosyl-N-octanoylsphing-4E-enine + cholesterol = N-octanoylsphing-4-enine + cholesteryl 3-beta-D-glucoside [RHEA:70303]
  beta-D-glucosyl-(1<->1')-N-(15Z-tetracosenoyl)-sphing-4-enine + cholesterol = N-(15Z-tetracosenoyl)-sphing-4-enine + cholesteryl 3-beta-D-glucoside [RHEA:70315]
  a beta-D-xylosyl-(1<->1')-N-acylsphing-4-enine + cholesterol = cholesteryl 3-beta-D-xyloside + an N-acylsphing-4-enine [RHEA:70239]
Other members. Genes: N300_03132 (A0A091IDN8)

Pathway: cholesterol metabolism (steroid metabolism) in Calypte anna.
